AGORA2 Clostridium symbiosum ATCC 14940: CoA synthesis
Organism: Clostridium symbiosum ATCC 14940
9 reactions and 10 genes.

1. acyl-carrier protein synthase (ACPS1), EC 2.7.8.7
   apoprotein + Coenzyme A → acyl carrier protein + proton + adenosine 3,5-bismonophosphate(4-)  (cytosol)
   Genes: g.215864.CDS.1705 or g.215864.CDS.2569

2. Pantothenate Kinase (PNTK), EC 2.7.1.33
   ATP + (R)-Pantothenate → D-4-Phosphopantothenate + ADP + proton  (cytosol)
   Genes: g.215864.CDS.1327 or g.215864.CDS.825

3. Phosphopantothenate-Cysteine Ligase (PPNCL3), EC 6.3.2.-, 6.3.2.5
   D-4-Phosphopantothenate + ATP + L-cysteine → N-((R)-4-Phosphopantothenoyl)-L-cysteine + AMP + proton + Diphosphate  (cytosol)

4. Phosphopantothenoylcysteine Decarboxylase (PPCDC), EC 4.1.1.36
   N-((R)-4-Phosphopantothenoyl)-L-cysteine + proton → Carbon dioxide + Pantetheine 4-phosphate  (cytosol)

5. Phosphopantetheine Adenylyltransferase (Ec 2.7.7.3) (PTPAT)
   ATP + proton + Pantetheine 4-phosphate → Dephospho-CoA + Diphosphate  (cytosol)
   Genes: g.215864.CDS.1611 or g.215864.CDS.673

6. Dephospho Coenzyme A Kinase (DPCOAK), EC 2.7.1.24
   ATP + Dephospho-CoA → ADP + Coenzyme A + proton  (cytosol)
   Genes: g.215864.CDS.3826

7. 2 dehydropantoate formaldehyde lyase 3 methyl 2 oxobutanoate forming (2DHPL)
   2-Dehydropantoate ⇌ 3-methyl-2-oxobutanoate + formaldehyde  (cytosol)
   Genes: g.215864.CDS.3395

8. 3-methyl-2-oxobutanoate hydroxymethyltransferase (MOHMT), EC 2.1.2.11
   3-methyl-2-oxobutanoate + Water + 5,10-Methylenetetrahydrofolate → 2-Dehydropantoate + 5,6,7,8-Tetrahydrofolate  (cytosol)
   Genes: g.215864.CDS.2892 or g.215864.CDS.3395

9. 2 dehydropantoate 2 reductase (DPRr), EC 1.1.1.169
   2-Dehydropantoate + proton + Nicotinamide adenine dinucleotide phosphate - reduced ⇌ Nicotinamide adenine dinucleotide phosphate + (R)-Pantoate  (cytosol)
   Genes: g.215864.CDS.182

Genes: g.215864.CDS.3395, g.215864.CDS.1705, g.215864.CDS.2569, g.215864.CDS.3826, g.215864.CDS.182, g.215864.CDS.2892, g.215864.CDS.1327, g.215864.CDS.825, g.215864.CDS.1611, g.215864.CDS.673